Erythritol degradation in Limimaricola cinnabarinus

Class: Carbohydrate metabolism. Proteins placed by automatic annotation (unreviewed entries).

Member: L-erythrulose-1-phosphate isomerase (EC 5.3.1.33). Genes: tpiA (CJ301_11695, A0A2G1MF57), CJ301_07450 (A0A2G1MHH3)
  L-erythrulose 1-phosphate = D-erythrulose 4-phosphate [RHEA:49588]
